# RNA biosynthesis > transcriptional regulation > transcriptional repression > LEUNIG-SEUSS repressor complex

Organism: Coffea canephora
Source: MapMan bin assignment (PLAZA 5.0)

RNA biosynthesis > transcriptional regulation > transcriptional repression > LEUNIG-SEUSS repressor complex > component LUG/LUH (6):
- Cc11_g01330
- Cc06_g09200
- Cc11_g01340
- Cc01_g17100
- Cc02_g13550
- Cc11_g01310

RNA biosynthesis > transcriptional regulation > transcriptional repression > LEUNIG-SEUSS repressor complex > adapter component SEU/SLK (4):
Cc10_g13110, Cc07_g18430, Cc08_g14030, Cc02_g03380

Identifier: 15.5.51.6
Parent bin: RNA biosynthesis > transcriptional regulation > transcriptional repression
Child terms with annotated genes: RNA biosynthesis > transcriptional regulation > transcriptional repression > LEUNIG-SEUSS repressor complex > component LUG/LUH (6); RNA biosynthesis > transcriptional regulation > transcriptional repression > LEUNIG-SEUSS repressor complex > adapter component SEU/SLK (4)
